Organism: Xenopus tropicalis

Inferred computationally, by protein orthology, from the curated human pathway; names of forms and residue numbers follow that pathway's proteins.

Steps in order:

Step 1. RND1 binds GTP
Reaction: RND1 [plasma membrane] + GTP [cytosol] → RND1:GTP [plasma membrane]
Where:
  RND1:GTP = complex of RND1, GTP
PMID: 9531558
Followed by: step 2

Step 2. RND1 binds effectors
Reaction: RND1:GTP [plasma membrane] + RND1 effectors [cytosol] → RND1:GTP:RND1 effectors [plasma membrane]
Where:
  RND1 effectors = any of arhgap5, FRS2(1-508), FRS3, GRB7, PLEKHG5, PLXNA1, STIP1, STMN2, UBXN11, ALDH3A2-2, ARHGAP35, CAV1, ccdc88a, CPD, depdc1b, DLG5, EPSTI1, fam135a, FAM83B (sack1b), FLOT2, kidins220, rbm39(2-911), PIK3R1, PIK3R2, PKP4, RASAL2, RBMX, RRAS2, TMEM59, VANGL1, VANGL2, WDR6
  RND1:GTP:RND1 effectors = complex of RND1:GTP, RND1 effectors
PMID: 19103606, 10664463, 15738000, 31871319, 18996843, 12842009, 11940653, 20811643, 11784792, 24690281

Genes (33): aldh3a2, arhgap35, arhgap5, cav1, ccdc88a, cpd, depdc1b, dlg5, epsti1, fam135a, flot2, frs2, frs3, grb7, kidins220, pik3r1, pik3r2, pkp4, plekhg5, plxna1, rasal2, rbm39, rbmx, rnd1, rras2, sack1b, stip1, stmn2, tmem59, ubxn11, vangl1, vangl2, wdr6

These steps make up the pathway: RND1 GTPase cycle
Reactome R-XTR-9696273

Part of: RHO GTPase cycle

PMID: 31344837